S-adenosylmethioninamine biosynthesis in Marilutibacter penaei

Class: Amine and polyamine biosynthesis. Proteins placed by automatic annotation (unreviewed entries).

Sub-pathway: S-adenosylmethioninamine from S-adenosyl-L-methionine
Step 1 of 1: adenosylmethionine decarboxylase (EC 4.1.1.50). Genes: speD (H4F99_05460, A0A7W3U2U3)
  S-adenosyl-L-methionine + H(+) = S-adenosyl 3-(methylsulfanyl)propylamine + CO2 [RHEA:15981]
